EMBL GEMs Apibacter mensalis R 53146: Amino acids and related molecules
Organism: Apibacter mensalis R 53146
5 reactions and 4 genes.
The model file names no subsystems; reactions are grouped by the subsystem or pathway that their identifiers have in BiGG, VMH, KEGG or MetaCyc, so a group may be only a fragment of its pathway.

1. Imidazole glycerol 3 phosphate synthase, EC 2.4.2.-, 4.1.3.-, 4.3.2.
   L-Glutamine + 5-[(5-phospho-1-deoxyribulos-1-ylamino)methylideneamino]-1-(5-phosphoribosyl)imidazole-4-carboxamide → 5-Amino-1-(5-Phospho-D-ribosyl)imidazole-4-carboxamide + D-erythro-1-(Imidazol-4-yl)glycerol 3-phosphate + L-Glutamate + 2 H+  (cytosol)
   Genes: WP_055424476.1

2. Phosphoribosyl AMP cyclohydrolase, EC 3.5.4.19
   H+ + H2O + 1-(5-Phosphoribosyl)-AMP → 1-(5-Phosphoribosyl)-5-[(5-phosphoribosylamino)methylideneamino]imidazole-4-carboxamide  (cytosol)
   Genes: WP_055424477.1

3. Tryptophanase  L cysteine, EC 4.4.1.1, 4.4.1.28, 4.4.1.8
   L-Cysteine + H2O → H+ + Hydrogen sulfide + Ammonium + Pyruvate  (cytosol)
   Genes: WP_055425688.1

4. L methionine S oxide reductase  trdrd, EC 1.8.4.13, 1.8.4.14
   Reduced thioredoxin + L Methionine S oxide → H2O + L-Methionine + Oxidized thioredoxin  (cytosol)
   Genes: WP_055425695.1

5. L methionine S oxide reductase  H2O2
   Hydrogen peroxide + L-Methionine → H2O + L Methionine S oxide  (cytosol)
   Genes: WP_055425695.1

Genes: WP_055424476.1, WP_055425695.1, WP_055424477.1, WP_055425688.1